FAD biosynthesis in Sodalis ligni

Class: Cofactor biosynthesis. Proteins placed by automatic annotation (unreviewed entries).

Sub-pathway: FAD from FMN
Step 1 of 1: FAD synthase (EC 2.7.7.2); riboflavin kinase (EC 2.7.1.26). Genes: EZJ58_4731 (A0A4R1NHE0)
  FMN + ATP + H(+) = FAD + diphosphate [RHEA:17237]
  riboflavin + ATP = FMN + ADP + H(+) [RHEA:14357]
